# RNA processing > organelle machinery > pre-mRNA splicing > plastidial RNA splicing > group-II intron splicing > basal splicing factor (WTF1)

Organism: Carica papaya
Source: MapMan bin assignment (PLAZA 5.0)

Genes assigned to this bin (1):
- Cpa.g.sc273.8

Identifier: 16.11.4.1.1.4
Parent bin: RNA processing > organelle machinery > pre-mRNA splicing > plastidial RNA splicing > group-II intron splicing
